A KEGG organism pathway
Organism: Agromyces archimandritae (Prokaryotes > Bacteria > Actinomycetota > Agromyces)
The steps and any description are KEGG's general ones. This genome's genes are matched to them by orthology.

Genes:
G127AT_11390: UvrD-helicase domain-containing protein [K03657; EC 5.6.2.4]
G127AT_13485: ATP-dependent helicase [K03657; EC 5.6.2.4]
G127AT_13500: ATP-dependent helicase [K03657; EC 5.6.2.4]
G127AT_12940: exodeoxyribonuclease VII large subunit [K03601; EC 3.1.11.6]
G127AT_12935: exodeoxyribonuclease VII small subunit [K03602; EC 3.1.11.6]
G127AT_07865: single-stranded DNA-binding protein [K03111]
G127AT_14955: single-stranded DNA-binding protein [K03111]
dnaE (G127AT_01125): DNA polymerase III subunit alpha [K02337; EC 2.7.7.7]
dnaN (G127AT_07750): DNA polymerase III subunit beta [K02338; EC 2.7.7.7]
G127AT_11270: DNA polymerase III subunit gamma and tau [K02343; EC 2.7.7.7]
holA (G127AT_01020): DNA polymerase III subunit delta [K02340; EC 2.7.7.7]
G127AT_04095: DNA polymerase III subunit delta' [K02341; EC 2.7.7.7]
G127AT_00185: 3'-5' exonuclease [K02342; EC 2.7.7.7]
G127AT_05455: DNA polymerase III subunit epsilon [K02342; EC 2.7.7.7]
G127AT_12985: 3'-5' exonuclease [K02342; EC 2.7.7.7]
ligA (G127AT_14790): NAD-dependent DNA ligase LigA [K01972; EC 6.5.1.2]

The pathway described above: Mismatch repair - Agromyces archimandritae
KEGG pathway aarc03430
Class: Genetic Information Processing > Replication and repair
